CDP-diacylglycerol biosynthesis in Thermosulfidibacter takaii ABI70S6

Class: Phospholipid metabolism. Proteins placed by automatic annotation (unreviewed entries).

Sub-pathway: CDP-diacylglycerol from sn-glycerol 3-phosphate
Step 3 of 3: phosphatidate cytidylyltransferase (EC 2.7.7.41). Genes: cdsA (TST_1482, A0A0S3QVC4)
  a 1,2-diacyl-sn-glycero-3-phosphate + CTP + H(+) = a CDP-1,2-diacyl-sn-glycerol + diphosphate [RHEA:16229]
